Organism: Aegilops tauschii
Source: MapMan bin assignment (PLAZA 5.0)

Adenosine (6):
AET1Gv20394200, AET1Gv20423200, AET4Gv20747800, AET6Gv20657900, AET7Gv20581600, AET7Gv20860000

N6-methyladenosine reading (12):
AET3Gv20442400, AET4Gv20670400, AET1Gv20267900, AET1Gv20103100, AET5Gv20901300, AET4Gv20470400, AET7Gv20672400, AET5Gv20999900, AET2Gv20023000, AET3Gv20643300, AET7Gv20706100, AET5Gv21000000

N6-methyladenosine demethylation (3):
AET2Gv21283400, AET1Gv20612000, AET7Gv20212500

N6-methylated AMP degradation (2):
AET2Gv20255200, AET2Gv20255800

MapMan bin: RNA processing > RNA modification > mRNA methylation
Identifier: 16.5.8
Parent bin: RNA processing > RNA modification
Child terms with annotated genes: RNA processing > RNA modification > mRNA methylation > adenosine N6-methylation (6); RNA processing > RNA modification > mRNA methylation > N6-methyladenosine methylation reading (12); RNA processing > RNA modification > mRNA methylation > N6-methyladenosine demethylation (3); RNA processing > RNA modification > mRNA methylation > N6-methylated AMP degradation (2)
